MapMan bin: Protein biosynthesis > ribosome biogenesis > small ribosomal subunit (SSU) > SSU processome > pre-40S ribosomal subunit nuclear assembly > MPP10 module > assembly factor (Imp4)
Species: Cardamine hirsuta
Database: MapMan bin assignment (PLAZA 5.0)
Identifier: 17.1.3.2.1.1.2
Parent bin: Protein biosynthesis > ribosome biogenesis > small ribosomal subunit (SSU) > SSU processome > pre-40S ribosomal subunit nuclear assembly > MPP10 module

Genes assigned to this bin (1):
- CARHR047410
